GDP-L-fucose biosynthesis via de novo pathway in Paracoccus hibiscisoli

Class: Nucleotide-sugar biosynthesis. Proteins placed by automatic annotation (unreviewed entries).

Sub-pathway: GDP-L-fucose from GDP-alpha-D-mannose
Step 2 of 2: GDP-L-fucose synthase (EC 1.1.1.271). Genes: fcl (FA740_09700, A0A4U0QR47)
  GDP-beta-L-fucose + NADP(+) = GDP-4-dehydro-alpha-D-rhamnose + NADPH + H(+) [RHEA:18885]
